Nicotinate and nicotinamide metabolism - Flavobacterium sp. GSB-24
KEGG pathway flf00760
Organism: Flavobacterium sp. GSB-24 (Prokaryotes > Bacteria > Bacteroidota > Flavobacterium)
The steps and any description are KEGG's general ones. This genome's genes are matched to them by orthology.
Only part of this genome's gene assignments is listed here.
Class: Metabolism > Metabolism of cofactors and vitamins

## NAD biosynthesis, aspartate => quinolinate => NAD (module M00115, partly present)
(1) L-Aspartate => Iminoaspartate. Reaction R00481 or R07410 or R07407.
(2) Iminoaspartate => Quinolinate. Reaction R04292.
(3) Quinolinate => Nicotinate D-ribonucleotide. Nicotinate D-ribonucleotide + Diphosphate + CO2 <=> Quinolinate + 5-Phospho-alpha-D-ribose 1-diphosphate (R03348, EC 2.4.2.19). Catalysed by nicotinate-nucleotide pyrophosphorylase (carboxylating): nadC (FLGSB24_26060).
(4) Nicotinate D-ribonucleotide <=> Deamino-NAD+. ATP + Nicotinate D-ribonucleotide <=> Diphosphate + Deamino-NAD+ (R03005, EC 2.7.7.18). Catalysed by nicotinate-nucleotide adenylyltransferase: nadD (FLGSB24_06550).
(5) Deamino-NAD+ => NAD+. ATP + Deamino-NAD+ + Ammonia <=> AMP + Diphosphate + NAD+ (R00189, EC 6.3.1.5). Catalysed by NAD+ synthase: nadE (FLGSB24_16220).

## Further reactions
- Nicotinate D-ribonucleotide <=> Nicotinate. Nicotinate D-ribonucleotide + Diphosphate + ADP + Orthophosphate <=> Nicotinate + 5-Phospho-alpha-D-ribose 1-diphosphate + ATP + H2O + H+ (R01724, EC 6.3.4.21). Catalysed by nicotinate phosphoribosyltransferase: pncB (FLGSB24_22970).
- Nicotinate D-ribonucleotide => Nicotinate D-ribonucleoside. Nicotinate D-ribonucleotide + H2O <=> Nicotinate D-ribonucleoside + Orthophosphate (R03346, EC 3.1.3.5). Catalysed by 5'-nucleotidase: FLGSB24_26220; 5'/3'-nucleotidase: surE (FLGSB24_12860).
- Nicotinamide D-ribonucleotide <=> NAD+. ATP + Nicotinamide D-ribonucleotide <=> Diphosphate + NAD+ (R00137, EC 2.7.7.18). Catalysed by nicotinate-nucleotide adenylyltransferase: nadD.
- NAD+ => NADP+. ATP + NAD+ <=> ADP + NADP+ (R00104, EC 2.7.1.23). Catalysed by NAD+ kinase: nadK (FLGSB24_15370).
- NAD+ => Nicotinamide. NAD+ + Histone N6-acetyl-L-lysine + H2O <=> Nicotinamide + Histone-L-lysine + O-Acetyl-ADP-ribose + H+ (R10633, EC 2.3.1.286). Catalysed by NAD-dependent protein deacetylase/lipoamidase: cobB (FLGSB24_01580), npdA (FLGSB24_43450).
- NAD+ => Nicotinamide. NAD+ + Protein N6-acetyl-L-lysine + H2O <=> Nicotinamide + Protein lysine + O-Acetyl-ADP-ribose + H+ (R10634, EC 2.3.1.286). Catalysed by NAD-dependent protein deacetylase/lipoamidase: cobB, npdA.
- Nicotinamide D-ribonucleotide <=> Nicotinamide. Nicotinamide D-ribonucleotide + Diphosphate <=> Nicotinamide + 5-Phospho-alpha-D-ribose 1-diphosphate (R01271, EC 2.4.2.12). Catalysed by nicotinamide phosphoribosyltransferase: nadV (FLGSB24_06570).
- Nicotinamide D-ribonucleotide => Nicotinamide-beta-riboside. Nicotinamide D-ribonucleotide + H2O <=> Nicotinamide-beta-riboside + Orthophosphate (R02323, EC 3.1.3.5). Catalysed by 5'-nucleotidase: FLGSB24_26220; 5'/3'-nucleotidase: surE.
